Organism: Daucus carota
Source: MapMan bin assignment (PLAZA 5.0)

Activity (18):
DCAR_001647, DCAR_001650, DCAR_003985, DCAR_003988, DCAR_005145, DCAR_008828, DCAR_008831, DCAR_009547, DCAR_010849, DCAR_012799, DCAR_013163, DCAR_015037, DCAR_021924, DCAR_021984, DCAR_023941, DCAR_027979, DCAR_027980, DCAR_029859

Activity (22):
DCAR_006716, DCAR_007120, DCAR_007184, DCAR_008411, DCAR_010697, DCAR_012235, DCAR_012933, DCAR_014686, DCAR_018190, DCAR_019589, DCAR_020585, DCAR_021013, DCAR_022181, DCAR_023591, DCAR_023658, DCAR_025362, DCAR_025916, DCAR_026016, DCAR_026732, DCAR_026780, DCAR_027454, DCAR_030230

Activity (3):
DCAR_009218 DCAR_017852 DCAR_017853

Activity (7):
DCAR_026875, DCAR_030350, DCAR_023512, DCAR_024476, DCAR_015978, DCAR_024475, DCAR_002613

Phytosulfokine activity (7):
DCAR_030331, DCAR_023507, DCAR_028523, DCAR_013115, DCAR_030329, DCAR_006146, DCAR_012820

Activity (9):
DCAR_009546, DCAR_010906, DCAR_014393, DCAR_016678, DCAR_020037, DCAR_025721, DCAR_025722, DCAR_025723, DCAR_030945

Activity (8):
DCAR_001259, DCAR_001560, DCAR_004781, DCAR_008852, DCAR_012811, DCAR_016475, DCAR_017505, DCAR_020077

Activity (7):
DCAR_000358, DCAR_021458, DCAR_014422, DCAR_019184, DCAR_001351, DCAR_013036, DCAR_004040

Activity (6):
DCAR_005958, DCAR_011717, DCAR_020825, DCAR_022634, DCAR_027146, DCAR_027603

Activity (5):
DCAR_023799, DCAR_018185, DCAR_016367, DCAR_021647, DCAR_030847

Activity (21):
DCAR_006823, DCAR_029878, DCAR_027783, DCAR_016470, DCAR_004946, DCAR_026688, DCAR_029875, DCAR_010275, DCAR_017766, DCAR_022361, DCAR_001193, DCAR_022362, DCAR_018106, DCAR_014921, DCAR_003596, DCAR_002276, DCAR_023728, DCAR_012628, DCAR_010186, DCAR_013260, DCAR_017064

Activity (10):
DCAR_000533, DCAR_001260, DCAR_003737, DCAR_004357, DCAR_004716, DCAR_012636, DCAR_014617, DCAR_016636, DCAR_018116, DCAR_024483

MapMan bin: Phytohormone action > signalling peptides > NCRP (non-cysteine-rich-peptide) category
Identifier: 11.10.1
Parent bin: Phytohormone action > signalling peptides
Child terms with annotated genes: Phytohormone action > signalling peptides > NCRP (non-cysteine-rich-peptide) category > PIP/PIPL-peptide activity (18); Phytohormone action > signalling peptides > NCRP (non-cysteine-rich-peptide) category > CLE-peptide activity (22); Phytohormone action > signalling peptides > NCRP (non-cysteine-rich-peptide) category > IMA/FEP-peptide activity (3); Phytohormone action > signalling peptides > NCRP (non-cysteine-rich-peptide) category > PNP-peptide activity (7); Phytohormone action > signalling peptides > NCRP (non-cysteine-rich-peptide) category > phytosulfokine activity (7); Phytohormone action > signalling peptides > NCRP (non-cysteine-rich-peptide) category > CEP-peptide activity (9); Phytohormone action > signalling peptides > NCRP (non-cysteine-rich-peptide) category > CIF-peptide activity (8); Phytohormone action > signalling peptides > NCRP (non-cysteine-rich-peptide) category > IDL-peptide activity (7); Phytohormone action > signalling peptides > NCRP (non-cysteine-rich-peptide) category > DVL/ROT-peptide activity (6); Phytohormone action > signalling peptides > NCRP (non-cysteine-rich-peptide) category > TDL-peptide activity (5); Phytohormone action > signalling peptides > NCRP (non-cysteine-rich-peptide) category > GLV/RGF/CLEL-peptide activity (21); Phytohormone action > signalling peptides > NCRP (non-cysteine-rich-peptide) category > CLE-TDIF-peptide activity (10)
